mannose degradation

Organism: Saccharomyces cerevisiae S288C
Source: YeastCyc 27.5
This pathway was predicted computationally in this organism.

Reactions in order:
1. D-mannopyranose + ATP => D-mannopyranose 6-phosphate + ADP + H+ (EC 2.7.1.7; MANNKIN-RXN)
   enzyme: mannokinase, encoded by HXK2 (YGL253W); evidence: PMID 17248750
   enzyme: mannokinase, encoded by HXK1 (YFR053C)
2. D-mannopyranose 6-phosphate <=> β-D-fructofuranose 6-phosphate (EC 5.3.1.8; MANNPISOM-RXN)
   enzyme: mannose-6-phosphate isomerase, encoded by PMI40 (YER003C)

Genes (3): HXK2, HXK1, PMI40

Identifier: PWY3O-1743
Synonyms: manoscat
Pathway class: D-Mannose-Degradation
Linked pathways: β-D-fructofuranose 6-phosphate -> glycolysis
Evidence: computational
References: PMID 17248750
